(R)-pantothenate biosynthesis in Peptostreptococcus stomatis DSM 17678

Class: Cofactor biosynthesis. Proteins placed by automatic annotation (unreviewed entries).

Sub-pathway: (R)-pantoate from 3-methyl-2-oxobutanoate
Step 1 of 2: 3-methyl-2-oxobutanoate hydroxymethyltransferase (EC 2.1.2.11). Genes: panB (HMPREF0634_0954, E0E1M9)
  (6R)-5,10-methylene-5,6,7,8-tetrahydrofolate + 3-methyl-2-oxobutanoate + H2O = 2-dehydropantoate + (6S)-5,6,7,8-tetrahydrofolate [RHEA:11824]

Sub-pathway: beta-alanine from L-aspartate
Step 1 of 1: aspartate 1-decarboxylase (EC 4.1.1.11). Genes: panD (HMPREF0634_1020, E0E530)
  L-aspartate + H(+) = beta-alanine + CO2 [RHEA:19497]

Sub-pathway: (R)-pantothenate from (R)-pantoate and beta-alanine
Step 1 of 1: pantoate--beta-alanine ligase (AMP-forming) (EC 6.3.2.1). Genes: panC (HMPREF0634_0955, E0E1N0)
  (R)-pantoate + beta-alanine + ATP = (R)-pantothenate + AMP + diphosphate + H(+) [RHEA:10912]
